Pyridoxine 5'-phosphate biosynthesis in Caballeronia pedi

Class: Cofactor biosynthesis. Proteins placed by automatic annotation (unreviewed entries).

Sub-pathway: pyridoxine 5'-phosphate from D-erythrose 4-phosphate
Step 3 of 5: phosphoserine transaminase (EC 2.6.1.52). Genes: serC (AWB80_07288, A0A158DR66)
  4-(phosphooxy)-L-threonine + 2-oxoglutarate = (R)-3-hydroxy-2-oxo-4-phosphooxybutanoate + L-glutamate [RHEA:16573]
  O-phospho-L-serine + 2-oxoglutarate = 3-phosphooxypyruvate + L-glutamate [RHEA:14329]
Step 4 of 5: 4-hydroxythreonine-4-phosphate dehydrogenase (EC 1.1.1.262). Genes: pdxA (AWB80_04358, A0A158BZD2)
  4-(phosphooxy)-L-threonine + NAD(+) = 3-amino-2-oxopropyl phosphate + CO2 + NADH [RHEA:32275]
Step 5 of 5: pyridoxine 5'-phosphate synthase (EC 2.6.99.2). Genes: pdxJ (AWB80_06510, A0A158D893)
  3-amino-2-oxopropyl phosphate + 1-deoxy-D-xylulose 5-phosphate = pyridoxine 5'-phosphate + phosphate + 2 H2O + H(+) [RHEA:15265]
